Glycolysis in Gossypium anomalum

Class: Carbohydrate degradation. Proteins placed by automatic annotation (unreviewed entries).

Sub-pathway: D-glyceraldehyde 3-phosphate and glycerone phosphate from D-glucose
Step 1 of 4: hexokinase (EC 2.7.1.1). Genes: CXB51_036372 (A0A8J5XW54), CXB51_014877 (A0A8J6D2W0)
  a D-hexose + ATP = a D-hexose 6-phosphate + ADP + H(+) [RHEA:22740]
  D-fructose + ATP = D-fructose 6-phosphate + ADP + H(+) [RHEA:16125]
Step 2 of 4: glucose-6-phosphate isomerase (EC 5.3.1.9). Genes: pgi (CXB51_015182, A0A8J5YYY9), pgi (CXB51_011375, A0A8J5ZAC6), pgi (CXB51_000887, A0A8J6DEU9)
  alpha-D-glucose 6-phosphate = beta-D-fructose 6-phosphate [RHEA:11816]
Step 3 of 4: diphosphate--fructose-6-phosphate 1-phosphotransferase (EC 2.7.1.90). Genes: PFP-BETA (CXB51_027058, A0A8J5YNJ2), PFP-BETA (CXB51_027391, A0A8J6CP21), PFP-BETA (CXB51_013850, A0A8J6D219)
  beta-D-fructose 6-phosphate + diphosphate = beta-D-fructose 1,6-bisphosphate + phosphate + H(+) [RHEA:13613]
Step 3 of 4: 6-phosphofructokinase (EC 2.7.1.11). Genes: CXB51_036435 (A0A8J5XLT3), PFK (CXB51_018614, A0A8J5YS91), PFK (CXB51_014537, A0A8J5YXM7), PFK (CXB51_018300, A0A8J6CZ78), PFK (CXB51_012050, A0A8J6D0P9), PFK (CXB51_013370, A0A8J6D6L3)
  beta-D-fructose 6-phosphate + ATP = beta-D-fructose 1,6-bisphosphate + ADP + H(+) [RHEA:16109]
Step 4 of 4: fructose-bisphosphate aldolase (EC 4.1.2.13). Genes: CXB51_031333 (A0A8J5Y6R0), CXB51_003140 (A0A8J5Z5N8), CXB51_003143 (A0A8J5ZGQ3), CXB51_002407 (A0A8J5ZPW1), CXB51_035526 (A0A8J6CG15), CXB51_034419 (A0A8J6CJJ7), CXB51_010277 (A0A8J6CZ98)
  beta-D-fructose 1,6-bisphosphate = D-glyceraldehyde 3-phosphate + dihydroxyacetone phosphate [RHEA:14729]

Sub-pathway: pyruvate from D-glyceraldehyde 3-phosphate
Step 3 of 5: phosphoglycerate mutase (2,3-diphosphoglycerate-dependent) (EC 5.4.2.11); phosphoglycerate mutase (2,3-diphosphoglycerate-independent) (EC 5.4.2.12). Genes: CXB51_006432 (A0A8J5Z3T5), CXB51_005626 (A0A8J6D8M8)
  (2R)-2-phosphoglycerate = (2R)-3-phosphoglycerate [RHEA:15901]
Step 5 of 5: pyruvate kinase (EC 2.7.1.40). Genes: CXB51_034828 (A0A8J5XQ65), CXB51_036216 (A0A8J5XZG2), CXB51_022670 (A0A8J5Y6M9), CXB51_033702 (A0A8J5YAN4), CXB51_033299 (A0A8J5YF91), CXB51_009061 (A0A8J5YTS4), CXB51_003093 (A0A8J5ZL01), CXB51_030219 (A0A8J6CNL9), CXB51_024533 (A0A8J6CRG0), CXB51_023068 (A0A8J6CV30), CXB51_020219 (A0A8J6CVA7), CXB51_019026 (A0A8J6CXB7), CXB51_020180 (A0A8J6CYC1), CXB51_020292 (A0A8J6CYG2), CXB51_007126 (A0A8J6D763), CXB51_002389 (A0A8J6DFB0)
  pyruvate + ATP = phosphoenolpyruvate + ADP + H(+) [RHEA:18157]

Not placed at a step:
Other members. Genes: CXB51_036368 (A0A8J5XLB9), CXB51_036751 (A0A8J5Y4H0), CXB51_026684 (A0A8J5Y4N1), CXB51_022330 (A0A8J5YK09), CXB51_018768 (A0A8J5YLL2), CXB51_019261 (A0A8J5YT21), PFP-ALPHA (CXB51_005560, A0A8J5Z1A6), CXB51_003109 (A0A8J5Z206), CXB51_015660 (A0A8J5Z6X8), CXB51_008396 (A0A8J5Z916), CXB51_006778 (A0A8J5ZAF4), CXB51_001584 (A0A8J5ZAR7), CXB51_007734 (A0A8J5ZR67), CXB51_002417 (A0A8J6A2S5), CXB51_030746 (A0A8J6CLU3), CXB51_007843 (A0A8J6DA21)
